Pathway: Amino sugar and nucleotide sugar metabolism - Candidatus Mycobacterium wuenschmannii
KEGG pathway mwu00520
Organism: Candidatus Mycobacterium wuenschmannii (Prokaryotes > Bacteria > Actinomycetota > Mycobacterium)
Derived from the reference map by orthology, which does not show that the pathway is active here.
Class: Metabolism > Glycan biosynthesis and metabolism

UDP-MurNAc biosynthesis, Fru-6P => UDP-MurNAc (module M00995, complete in this genome)
1) D-Fructose 6-phosphate => D-Glucosamine 6-phosphate. L-Glutamine + D-Fructose 6-phosphate <=> L-Glutamate + D-Glucosamine 6-phosphate (R00768, EC 2.6.1.16). Catalysed by glutamine---fructose-6-phosphate transaminase (isomerizing): glmS (PT015_22880).
2) D-Glucosamine 6-phosphate <=> alpha-D-Glucosamine 1-phosphate. alpha-D-Glucosamine 1-phosphate <=> D-Glucosamine 6-phosphate (R02060, EC 5.4.2.10). Catalysed by phosphoglucosamine mutase: glmM (PT015_22855).
3) alpha-D-Glucosamine 1-phosphate => N-Acetyl-alpha-D-glucosamine 1-phosphate. Acetyl-CoA + alpha-D-Glucosamine 1-phosphate <=> CoA + N-Acetyl-alpha-D-glucosamine 1-phosphate (R05332, EC 2.3.1.157). Catalysed by bifunctional UDP-N-acetylglucosamine pyrophosphorylase / glucosamine-1-phosphate N-acetyltransferase: glmU (PT015_12340).
4) N-Acetyl-alpha-D-glucosamine 1-phosphate => UDP-N-acetyl-alpha-D-glucosamine. UTP + N-Acetyl-alpha-D-glucosamine 1-phosphate <=> Diphosphate + UDP-N-acetyl-alpha-D-glucosamine (R00416, EC 2.7.7.23). Catalysed by bifunctional UDP-N-acetylglucosamine pyrophosphorylase / glucosamine-1-phosphate N-acetyltransferase: glmU.
5) UDP-N-acetyl-alpha-D-glucosamine => UDP-N-acetyl-3-(1-carboxyvinyl)-D-glucosamine. Phosphoenolpyruvate + UDP-N-acetyl-alpha-D-glucosamine <=> UDP-N-acetyl-3-(1-carboxyvinyl)-D-glucosamine + Orthophosphate (R00660, EC 2.5.1.7). Catalysed by UDP-N-acetylglucosamine 1-carboxyvinyltransferase: murA (PT015_10240).
6) UDP-N-acetyl-3-(1-carboxyvinyl)-D-glucosamine => UDP-N-acetylmuramate. UDP-N-acetylmuramate + NAD+ <=> UDP-N-acetyl-3-(1-carboxyvinyl)-D-glucosamine + NADH + H+ (R03191, EC 1.3.1.98). Catalysed by UDP-N-acetylmuramate dehydrogenase: PT015_21065. Alternatively: UDP-N-acetylmuramate + NADP+ <=> UDP-N-acetyl-3-(1-carboxyvinyl)-D-glucosamine + NADPH + H+ (R03192, EC 1.3.1.98). Catalysed by UDP-N-acetylmuramate dehydrogenase: PT015_21065.

UDP-Glc biosynthesis, Glc => UDP-Glc (module M00549, complete in this genome)
1) alpha-D-Glucose => alpha-D-Glucose 6-phosphate. ATP + alpha-D-Glucose <=> ADP + alpha-D-Glucose 6-phosphate (R01786, EC 2.7.1.2). Catalysed by glucokinase: PT015_22160. Alternatively: Polyphosphate + alpha-D-Glucose <=> Polyphosphate + alpha-D-Glucose 6-phosphate (R02189, EC 2.7.1.63). Catalysed by polyphosphate glucokinase: PT015_02725.
2) alpha-D-Glucose 6-phosphate <=> D-Glucose 1-phosphate. D-Glucose 1-phosphate <=> alpha-D-Glucose 6-phosphate (R00959, EC 5.4.2.2). Catalysed by phosphoglucomutase: pgm (PT015_00590).
3) D-Glucose 1-phosphate <=> UDP-glucose. UTP + D-Glucose 1-phosphate <=> Diphosphate + UDP-glucose (R00289, EC 2.7.7.9). Catalysed by UTP--glucose-1-phosphate uridylyltransferase: PT015_12665.

GDP-Man biosynthesis, Fru-6P => GDP-Man (module M01000, complete in this genome)
1) D-Fructose 6-phosphate <=> D-Mannose 6-phosphate. D-Mannose 6-phosphate <=> D-Fructose 6-phosphate (R00772, EC 5.3.1.8). Catalysed by mannose-6-phosphate isomerase: manA (PT015_23860).
2) D-Mannose 6-phosphate <=> D-Mannose 1-phosphate (R01818, EC 5.4.2.8). Catalysed by phosphomannomutase: PT015_23540, PT015_23850.
3) D-Mannose 1-phosphate <=> GDP-mannose. GTP + D-Mannose 1-phosphate <=> Diphosphate + GDP-mannose (R00885, EC 2.7.7.13). Catalysed by mannose-1-phosphate guanylyltransferase: PT015_23815.

UDP-Gal biosynthesis, Gal => UDP-Gal (module M00554, complete in this genome)
1) alpha-D-Galactose => alpha-D-Galactose 1-phosphate. ATP + alpha-D-Galactose <=> ADP + alpha-D-Galactose 1-phosphate (R01092, EC 2.7.1.6). Catalysed by galactokinase: PT015_21690.
2) alpha-D-Galactose 1-phosphate <=> UDP-alpha-D-galactose. UDP-glucose + alpha-D-Galactose 1-phosphate <=> D-Glucose 1-phosphate + UDP-alpha-D-galactose (R00955, EC 2.7.7.12). Catalysed by UDPglucose--hexose-1-phosphate uridylyltransferase: galT (PT015_21685).

UDP-GlcA/GalA biosynthesis, UDP-Glc => UDP-GlcA => UDP-GalA (module M00999, complete in this genome)
1) UDP-glucose => UDP-glucuronate. UDP-glucose + H2O + 2 NAD+ <=> UDP-glucuronate + 2 NADH + 2 H+ (R00286, EC 1.1.1.22). Catalysed by UDPglucose 6-dehydrogenase: PT015_20085.
2) UDP-glucuronate <=> UDP-D-galacturonate (R01385, EC 5.1.3.6). Catalysed by UDP-glucuronate 4-epimerase: PT015_24465.

UDP-Galf biosynthesis, UDP-Glc => UDP-Galf (module M01004, complete in this genome)
1) UDP-glucose <=> UDP-alpha-D-galactose (R00291, EC 5.1.3.2). Catalysed by UDP-glucose 4-epimerase: PT015_15930, PT015_21165.
2) UDP-alpha-D-galactose <=> UDP-alpha-D-galactofuranose (R00505, EC 5.4.99.9). Catalysed by UDP-galactopyranose mutase: glf (PT015_16920).

Further reactions
  N-Acetyl-D-glucosamine 6-phosphate => D-Glucosamine 6-phosphate. N-Acetyl-D-glucosamine 6-phosphate + H2O <=> D-Glucosamine 6-phosphate + Acetate (R02059, EC 3.5.1.25). Catalysed by N-acetylglucosamine-6-phosphate deacetylase: nagA (PT015_23420).
  Chitobiose => N-Acetyl-D-glucosamine. Chitobiose + H2O <=> 2 N-Acetyl-D-glucosamine (R00022, EC 3.2.1.52). Catalysed by beta-N-acetylhexosaminidase: PT015_19590.
  N-Acetylmuramic acid 6-phosphate <=> N-Acetyl-D-glucosamine 6-phosphate. (R)-Lactate + N-Acetyl-D-glucosamine 6-phosphate <=> N-Acetylmuramic acid 6-phosphate + H2O (R08555, EC 4.2.1.126). Catalysed by N-acetylmuramic acid 6-phosphate etherase: murQ (PT015_21910).
  alpha-D-Glucose 6-phosphate <=> beta-D-Fructose 6-phosphate (R02740, EC 5.3.1.9). Catalysed by glucose-6-phosphate isomerase: pgi (PT015_12900).
  alpha-D-Glucose 6-phosphate <=> D-Fructose 6-phosphate (R13199, EC 5.3.1.9). Catalysed by glucose-6-phosphate isomerase: pgi.
  D-Glucose 1-phosphate <=> ADP-glucose. ATP + D-Glucose 1-phosphate <=> Diphosphate + ADP-glucose (R00948, EC 2.7.7.27). Catalysed by glucose-1-phosphate adenylyltransferase: glgC (PT015_11000).
  D-Glucose 1-phosphate <=> CDP-glucose. CTP + D-Glucose 1-phosphate <=> Diphosphate + CDP-glucose (R00956, EC 2.7.7.33). Catalysed by glucose-1-phosphate cytidylyltransferase: PT015_12295.
  UDP-L-arabinose <=> UDP-L-arabinofuranose (R09009, EC 5.4.99.9). Catalysed by UDP-galactopyranose mutase: glf.
  D-Fructose => D-Fructose 6-phosphate. ATP + D-Fructose <=> ADP + D-Fructose 6-phosphate (R00760, EC 2.7.1.4). Catalysed by fructokinase: PT015_13060.

Modules complete in this genome
  UDP-Glc biosynthesis, Glc => UDP-Glc (M00549)
  UDP-Gal biosynthesis, Gal => UDP-Gal (M00554)
  UDP-GlcNAc biosynthesis, prokaryotes, Fru-6P => UDP-GlcNAc (M00909)
  UDP-MurNAc biosynthesis, Fru-6P => UDP-MurNAc (M00995)
  UDP-GlcA/GalA biosynthesis, UDP-Glc => UDP-GlcA => UDP-GalA (M00999)
  UDP-Galf biosynthesis, UDP-Glc => UDP-Galf (M01004)
  GDP-Man biosynthesis, Fru-6P => GDP-Man (M01000)
